Clusters of the STRING functional association network
Organism: Paraprevotella xylaniphila YIT 11841

Mixed, incl. 2-succinyl-5-enolpyruvyl-6-hydroxy-3-cyclohexene-1-carboxylic-acid synthase, and 3-oxoacyl-[acyl-carrier-protein] reductase (NADPH) activity: EGG50360.1, EGG50361.1, EGG50362.1, EGG50363.1, EGG50364.1
Mixed, incl. EcxA, zinc-binding, and CotH kinase protein: EGG57874.1, EGG57875.1, EGG55960.1, EGG54859.1, EGG54860.1, EGG52252.1, EGG52253.1, EGG52254.1, EGG51078.1, EGG51079.1, EGG51080.1, EGG51084.1
Bacterial sugar transferase, and AAA domain: EGG52181.1, EGG50336.1, EGG50347.1, EGG50348.1, EGG50368.1
Mixed, incl. EcxA, zinc-binding, and Peptidase M6-like, domain: EGG54859.1, EGG54860.1, EGG51078.1, EGG51079.1, EGG51080.1, EGG51084.1
Mixed, incl. Glycosyl transferase, family 1, and 4Fe4S-binding SPASM domain: EGG53186.1, EGG53188.1, EGG53189.1, EGG53190.1, EGG53191.1, EGG53192.1, EGG53193.1, EGG53194.1, EGG53195.1, EGG53196.1, EGG53197.1, EGG53198.1
Glycosyl transferase, family 1, and Hexapeptide transferase, conserved site: EGG53190.1, EGG53192.1, EGG53193.1, EGG53194.1, EGG53195.1
Mixed, incl. Glycosyl transferase, family 1, and Glycosyltransferase like family 2: EGG52296.1, EGG52297.1, EGG52298.1, EGG52299.1, EGG52300.1, EGG52301.1, EGG52302.1, EGG52303.1, EGG52304.1, EGG52305.1, EGG52306.1, EGG52307.1, EGG52308.1, EGG52309.1, EGG52310.1, EGG52311.1, EGG52312.1, EGG52313.1
Mixed, incl. KdsC family, and Glycosyltransferase like family 2: EGG52300.1, EGG52305.1, EGG52306.1, EGG52307.1, EGG52308.1, EGG52309.1, EGG52310.1, EGG52311.1, EGG52312.1, EGG52313.1
Mixed, incl. KdsC family, and Cell aggregation: EGG52307.1, EGG52308.1, EGG52309.1, EGG52310.1, EGG52312.1
Glycosyl transferase, family 1, and Transferase activity: EGG52299.1, EGG52301.1, EGG52302.1, EGG52303.1, EGG52304.1
Mixed, incl. UDP-galactopyranose mutase, and Protein kinase-like domain superfamily: EGG54713.1, EGG54714.1, EGG54715.1, EGG54716.1, EGG54718.1
Mixed, incl. Cytidylyltransferase, and Glycosyl transferase, family 1: EGG52025.1, EGG52026.1, EGG52027.1, EGG52028.1, EGG52029.1, EGG52030.1, EGG52031.1, EGG52032.1, EGG52033.1, EGG52034.1, EGG52035.1, EGG52036.1, EGG52037.1
Mixed, incl. Protein of unknown function DUF6492, and Polysaccharide biosynthesis protein, C-terminal domain: EGG52030.1, EGG52031.1, EGG52033.1, EGG52034.1, EGG52035.1
Mixed, incl. Glycosyl transferases group 1, and Fucosyltransferase activity: EGG52025.1, EGG52026.1, EGG52027.1, EGG52028.1, EGG52029.1
Mixed, incl. Glycosyltransferase WbsX, and Polysaccharide biosynthesis protein, C-terminal domain: EGG54459.1, EGG54460.1, EGG54461.1, EGG54462.1, EGG54463.1, EGG54464.1
Mixed, incl. Glycosyltransferase 2-like, and Type 1 protein exporter: EGG57319.1, EGG57320.1, EGG57321.1, EGG56057.1, EGG56058.1, EGG56059.1, EGG56060.1, EGG56061.1, EGG54889.1, EGG54695.1, EGG54696.1, EGG54697.1, EGG54698.1, EGG54699.1, EGG54700.1, EGG54701.1, EGG52644.1, EGG52645.1, EGG52646.1, EGG52647.1, EGG52648.1, EGG52649.1, EGG52650.1, EGG52651.1, EGG52775.1, EGG52777.1, EGG52778.1, EGG49968.1, EGG49969.1, EGG49970.1
Mixed, incl. Glycosyltransferase 2-like, and WxcM-like, C-terminal: EGG57319.1, EGG57320.1, EGG57321.1, EGG56057.1, EGG56058.1, EGG56059.1, EGG56060.1, EGG56061.1, EGG54889.1, EGG54695.1, EGG54696.1, EGG54697.1, EGG54698.1, EGG54699.1, EGG54700.1, EGG54701.1, EGG52775.1, EGG52777.1, EGG52778.1
Mixed, incl. Glycosyltransferase 2-like, and PhoU-like domain superfamily: EGG57319.1, EGG57320.1, EGG57321.1, EGG56060.1, EGG56061.1, EGG54889.1, EGG54695.1, EGG54696.1, EGG54697.1, EGG54698.1, EGG54699.1, EGG54700.1, EGG54701.1
Glycosyltransferase 2-like: EGG56060.1, EGG56061.1, EGG54889.1, EGG54699.1, EGG54700.1, EGG54701.1
Mixed, incl. WxcM-like, C-terminal , and Acetyltransferase (GNAT) domain: EGG56057.1, EGG56058.1, EGG56059.1, EGG52777.1, EGG52778.1
Mixed, incl. Xylosyltransferase, and UDP-galactopyranose mutase: EGG52644.1, EGG52645.1, EGG52646.1, EGG52647.1, EGG52648.1, EGG52649.1, EGG52650.1, EGG52651.1
Mixed, incl. Starch and sucrose metabolism, and Manganese: EGG58115.1, EGG58116.1, EGG58117.1, EGG58118.1, EGG57326.1, EGG57327.1, EGG57328.1, EGG57329.1, EGG57331.1, EGG57423.1, EGG56048.1, EGG54687.1, EGG54689.1, EGG54690.1, EGG54691.1, EGG54693.1, EGG54694.1, EGG52508.1, EGG52509.1, EGG52510.1, EGG51290.1, EGG50240.1, EGG50241.1, EGG50242.1, EGG50246.1, EGG50247.1, EGG50248.1, EGG50249.1, EGG50250.1, EGG50251.1, EGG50252.1, EGG50253.1, EGG50254.1
Mixed, incl. Glycogen metabolic process, and Starch and sucrose metabolism: EGG58115.1, EGG58116.1, EGG58117.1, EGG58118.1, EGG57326.1, EGG57327.1, EGG57328.1, EGG57329.1, EGG57331.1, EGG57423.1, EGG56048.1, EGG54687.1, EGG54689.1, EGG54690.1, EGG54691.1, EGG54693.1, EGG54694.1, EGG52508.1, EGG52509.1, EGG52510.1, EGG51290.1
Glycogen metabolic process, and Starch and sucrose metabolism: EGG58115.1, EGG58116.1, EGG57326.1, EGG57327.1, EGG57328.1, EGG57329.1, EGG57331.1, EGG57423.1, EGG56048.1, EGG54687.1, EGG54689.1, EGG54690.1, EGG54691.1, EGG54693.1, EGG54694.1, EGG51290.1
Mixed, incl. Glycogen metabolic process, and Starch synthase catalytic domain: EGG58115.1, EGG58116.1, EGG57326.1, EGG57327.1, EGG57328.1, EGG57329.1, EGG57331.1, EGG57423.1, EGG56048.1, EGG51290.1
Glycosyl hydrolase, family 13, catalytic domain, and Starch synthase catalytic domain: EGG58115.1, EGG57331.1, EGG57423.1, EGG56048.1, EGG51290.1
Mixed, incl. Sulfatase, and Trehalase: EGG54687.1, EGG54689.1, EGG54690.1, EGG54691.1, EGG54693.1, EGG54694.1
Mostly uncharacterized, incl. UvrB/uvrC motif, and Protein kinase-like domain superfamily: EGG50240.1, EGG50241.1, EGG50242.1, EGG50246.1, EGG50247.1, EGG50248.1, EGG50249.1, EGG50250.1, EGG50251.1, EGG50252.1, EGG50253.1, EGG50254.1
Mixed, incl. UvrB/uvrC motif, and Lipoprotein transport: EGG50247.1, EGG50248.1, EGG50249.1, EGG50250.1, EGG50251.1, EGG50252.1
Parallel beta-helix repeats, and Carbohydrate binding module family 6: EGG55113.1, EGG54998.1, EGG54899.1, EGG52139.1, EGG50970.1
Mixed, incl. Sigma-70 region 2 , and Protein of unknown function DUF4252: EGG57058.1, EGG57064.1, EGG57065.1, EGG57072.1, EGG57073.1, EGG55853.1, EGG55854.1, EGG55016.1, EGG55017.1, EGG55018.1, EGG55019.1, EGG55021.1, EGG55022.1, EGG54886.1, EGG53957.1, EGG53959.1, EGG53962.1, EGG53963.1, EGG53964.1, EGG53965.1, EGG53966.1, speA, topA, EGG53972.1, EGG53973.1, EGG53974.1, EGG53975.1, EGG53976.1, EGG53977.1, EGG52513.1, nhaA, EGG52515.1, EGG52516.1
Mixed, incl. Sigma-70 region 2 , and Protein of unknown function DUF4252: EGG57058.1, EGG57064.1, EGG57065.1, EGG57072.1, EGG57073.1, EGG55853.1, EGG55854.1, EGG55016.1, EGG55017.1, EGG55018.1, EGG55019.1, EGG55021.1, EGG55022.1, EGG54886.1, EGG52513.1, nhaA, EGG52515.1, EGG52516.1
Mixed, incl. Sigma-70 region 2 , and Protein of unknown function DUF4252: EGG55853.1, EGG55854.1, EGG55016.1, EGG55017.1, EGG55018.1, EGG55019.1, EGG55021.1, EGG55022.1, EGG54886.1, EGG52513.1, nhaA, EGG52515.1, EGG52516.1
Mixed, incl. Sigma-70 region 2 , and Regulation of pH: EGG55853.1, EGG55854.1, EGG54886.1, EGG52513.1, nhaA, EGG52515.1, EGG52516.1
Mixed, incl. Protein of unknown function DUF4252, and RNA polymerase sigma-70 region 4: EGG55016.1, EGG55017.1, EGG55018.1, EGG55019.1, EGG55021.1, EGG55022.1
Mixed, incl. RNA polymerase sigma factor 70, region 4 type 2, and Serine-type endopeptidase activity: EGG57058.1, EGG57064.1, EGG57065.1, EGG57072.1, EGG57073.1
Mostly uncharacterized, incl. Monooxygenase, and NAD catabolic process: EGG53957.1, EGG53959.1, EGG53962.1, EGG53963.1, EGG53964.1, EGG53965.1, EGG53966.1, speA, topA, EGG53972.1, EGG53973.1, EGG53974.1, EGG53975.1, EGG53976.1, EGG53977.1
Mixed, incl. Monooxygenase, and Peptidyl-lysine modification: EGG53964.1, EGG53965.1, EGG53966.1, speA, topA
Mixed, incl. NAD catabolic process, and Metalloendopeptidase activity: EGG53972.1, EGG53973.1, EGG53974.1, EGG53975.1, EGG53976.1, EGG53977.1
Mostly uncharacterized, incl. MAC/Perforin domain, and Non-specific endonuclease: EGG56264.1, EGG56265.1, EGG56266.1, EGG56267.1, EGG56268.1, EGG54382.1, EGG54383.1, EGG54384.1, EGG54385.1, EGG54386.1, EGG54390.1, EGG54391.1, EGG54157.1, EGG54158.1, EGG54159.1, EGG54160.1, EGG54161.1, EGG54162.1, rnz, EGG54165.1, EGG50383.1, EGG50387.1, truA, EGG50389.1, EGG50393.1, EGG50394.1, EGG50395.1, EGG50396.1, EGG50397.1, EGG50398.1
